Proline degradation in Solidesulfovibrio magneticus RS-1

Genome GCF_000010665.1 (Thermodesulfobacteriota); 2 of 2 orthologous groups present.

- AdhE, Succinate-semialdehyde dehydrogenase (COG1012; EC 1.2.1.16): DMR_RS08220 (WP_043600320.1, 483 aa), DMR_RS18520 (WP_043601099.1, 455 aa), DMR_RS20600 (WP_052279041.1, 1004 aa)
- PutA, Proline dehydrogenase (COG0506; EC 1.5.5.2): DMR_RS20600 (WP_052279041.1, 1004 aa)
